MapMan bin: Secondary metabolism > terpenoids > carotenoid biosynthesis > xanthophylls > zeaxanthin epoxidase (ZEP)
Species: Chara braunii
Database: MapMan bin assignment (PLAZA 5.0)
Identifier: 9.1.6.2.3
Parent bin: Secondary metabolism > terpenoids > carotenoid biosynthesis > xanthophylls

Genes assigned to this bin (1):
- CBR_g2783
